Cysteine biosynthesis in Pseudorhodobacter turbinis S12M18

Genome GCF_005234135.1 (Alphaproteobacteria); 6 of 8 orthologous groups present.

- CysN, Sulfate adenylyltransferase large subunit (COG2895; EC 2.7.7.4): EOK75_RS17890 (WP_137195370.1, 637 aa)
  sulfate + ATP + H(+) = adenosine 5'-phosphosulfate + diphosphate
- CysC, Adenylylsulfate kinase (COG0529; EC 2.7.1.25): EOK75_RS17890 (WP_137195370.1, 637 aa)
  adenosine 5'-phosphosulfate + ATP = 3'-phosphoadenylyl sulfate + ADP + H(+)
- CysH, Phosphoadenylyl sulfate (PAPS) reductase (COG0175; EC 1.8.4.8): EOK75_RS17885 (WP_137195855.1, 301 aa), EOK75_RS19080 (WP_137195595.1, 240 aa)
  [thioredoxin]-disulfide + sulfite + adenosine 3',5'-bisphosphate + 2 H(+) = [thioredoxin]-dithiol + 3'-phosphoadenylyl sulfate
- CysI, Sulfite reductase beta subunit (hemoprotein) (COG0155; EC 1.8.1.2): EOK75_RS19075 (WP_137195594.1, 555 aa), EOK75_RS19675 (WP_137195682.1, 382 aa)
  hydrogen sulfide + 3 NADP(+) + 3 H2O = sulfite + 3 NADPH + 4 H(+)
- CysE, Serine acetyltransferase (COG1045; EC 2.3.1.30): EOK75_RS01600 (WP_137192293.1, 269 aa), EOK75_RS21575 (WP_276612512.1, 124 aa)
  L-serine + acetyl-CoA = O-acetyl-L-serine + CoA
- CysK, Cysteine synthase (COG0031; EC 2.5.1.47): EOK75_RS18430 (WP_137195477.1, 343 aa)
  O-acetyl-L-serine + hydrogen sulfide = L-cysteine + acetate
Not found in this genome: MET3 (COG2046), CysJ (COG0369)
